LPS core biosynthesis in Massilia atriviolacea

Class: Bacterial outer membrane biogenesis. Proteins placed by automatic annotation (unreviewed entries).

Member: lipid IVA 3-deoxy-D-manno-octulosonic acid transferase (EC 2.4.99.12). Genes: EJB06_24335 (A0A430HG63)
  lipid IVA (E. coli) + CMP-3-deoxy-beta-D-manno-octulosonate = alpha-Kdo-(2->6)-lipid IVA (E. coli) + CMP + H(+) [RHEA:28066]
